Thiamine biosynthesis in Providencia stuartii MRSN 2154

Genome GCF_000259175.1 (Gammaproteobacteria); 9 of 11 orthologous groups present.

- ThiC, 4-amino-2-methyl-5-hydroxymethylpyrimidine (HMP) synthase ThiC (COG0422; EC 4.1.99.17): S70_RS08410 (WP_004924795.1, 649 aa)
- ThiD, Hydroxymethylpyrimidine/phosphomethylpyrimidine kinase (COG0351; EC 2.7.1.49;EC 2.7.4.7): S70_RS01270 (WP_004920698.1, 265 aa)
- ThiS, Sulfur carrier protein ThiS (COG2104): S70_RS08425 (WP_004924788.1, 66 aa)
- ThiE, Thiamine monophosphate synthase (COG0352; EC 2.5.1.3): S70_RS08415 (WP_004924793.1, 212 aa)
- ThiI, Adenylyl- and sulfurtransferase ThiI (COG0301; EC 2.8.1.4): S70_RS06710 (WP_004926994.1, 483 aa)
- ThiG, Thiazole synthase ThiGH, ThiG subunit (COG2022; EC 2.8.1.10): S70_RS08430 (WP_014656952.1, 256 aa)
- ThiH, 2-iminoacetate synthase ThiH (COG1060; EC 4.1.99.19): S70_RS08435 (WP_014656953.1, 373 aa)
- ThiL, Thiamine monophosphate kinase (COG0611; EC 2.7.4.16): S70_RS06730 (WP_014656776.1, 329 aa)
- ThiM, Hydroxyethylthiazole kinase (COG2145; EC 2.7.1.50): S70_RS10450 (WP_014657183.1, 256 aa)
Not found in this genome: ThiN (COG1564), ThiR (COG1992)
